Disease: Gordon Holmes syndrome
Species: Mus musculus
Database: Rat Genome Database disease ontology annotations
Description: An inherited metabolic disorder characterized by progressive cognitive decline, dementia, hypogonadotropic hypogonadism, and variable movement disorders resulting from disordered ubiquitination that has material basis in homozygous or compound heterozygous mutation in the RNF216 gene on chromosome 7p22.1.
Identifier: DOID:0111587
Synonyms: CAHH; cerebellar ataxia and hypogonadotropic hypogonadism; cerebellar ataxia-hypogonadism syndrome; deficiency of luteinizing hormone-releasing hormone with ataxia; GDHS; LHRH deficiency and ataxia
Parent terms: is a autosomal recessive disease; is a cerebellar ataxia; is a hypogonadotropic hypogonadism; is a inherited metabolic disorder
Evidence codes: ISO sequence orthology

Genes annotated directly (2):
- Rnf216 (ring finger protein 216): ISO from CTD; ISO from OMIM; ISO from ClinVar PMID:23656588
- Pnpla6 (patatin-like phospholipase domain containing 6): ISO from ClinVar PMID:25741868
